MapMan bin: Cellular respiration > oxidative phosphorylation > cytochrome c reductase complex > peptidase component MPP heterodimer
Species: Zoysia japonica ssp. nagirizaki
Database: MapMan bin assignment (PLAZA 5.0)
Identifier: 2.4.3.3
Parent bin: Cellular respiration > oxidative phosphorylation > cytochrome c reductase complex
Child terms with annotated genes: Cellular respiration > oxidative phosphorylation > cytochrome c reductase complex > peptidase component MPP heterodimer > subunit alpha (1); Cellular respiration > oxidative phosphorylation > cytochrome c reductase complex > peptidase component MPP heterodimer > subunit beta (3)

Cellular respiration > oxidative phosphorylation > cytochrome c reductase complex > peptidase component MPP heterodimer > subunit alpha (1):
Zjn_sc00029.1.g05280.1.sm.mkhc

Cellular respiration > oxidative phosphorylation > cytochrome c reductase complex > peptidase component MPP heterodimer > subunit beta (3):
- Zjn_sc00002.1.g10460.1.am.mkhc
- Zjn_sc00003.1.g08310.1.sm.mkhc
- Zjn_sc00011.1.g01490.1.sm.mkhc
